Pathway: Phenylalanine, tyrosine and tryptophan biosynthesis - Dorea longicatena
KEGG pathway dlo00400
Organism: Dorea longicatena (Prokaryotes > Bacteria > Clostridia > Dorea)
Genes are placed on KEGG's reference pathway by orthology. The organism may not use every step.
Class: Metabolism > Amino acid metabolism

Shikimate pathway, phosphoenolpyruvate + erythrose-4P => chorismate (module M00022, partly present)
1. Phosphoenolpyruvate + D-Erythrose 4-phosphate => 2-Dehydro-3-deoxy-D-arabino-heptonate 7-phosphate. Phosphoenolpyruvate + D-Erythrose 4-phosphate + H2O <=> 2-Dehydro-3-deoxy-D-arabino-heptonate 7-phosphate + Orthophosphate (R01826, EC 2.5.1.54). Catalysed by 3-deoxy-7-phosphoheptulonate synthase: K5I24_16255; 3-deoxy-7-phosphoheptulonate synthase: aroF (K5I24_10915); 3-deoxy-7-phosphoheptulonate synthase / chorismate mutase: K5I24_12760, K5I24_13390.
2. 2-Dehydro-3-deoxy-D-arabino-heptonate 7-phosphate => 3-Dehydroquinate. 2-Dehydro-3-deoxy-D-arabino-heptonate 7-phosphate <=> 3-Dehydroquinate + Orthophosphate (R03083, EC 4.2.3.4). Catalysed by 3-dehydroquinate synthase: aroB (K5I24_10910).
3. 3-Dehydroquinate <=> 3-Dehydroshikimate. 3-Dehydroquinate <=> 3-Dehydroshikimate + H2O (R03084, EC 4.2.1.10). Catalysed by 3-dehydroquinate dehydratase I: aroD (K5I24_02210).
4. 3-Dehydroshikimate <=> Shikimate. Reaction R02413. No gene is listed for this step.
5. Shikimate => Shikimate 3-phosphate. ATP + Shikimate <=> ADP + Shikimate 3-phosphate (R02412, EC 2.7.1.71). Catalysed by shikimate kinase: K5I24_03235, K5I24_11120.
6. Shikimate 3-phosphate <=> 5-O-(1-Carboxyvinyl)-3-phosphoshikimate. Phosphoenolpyruvate + Shikimate 3-phosphate <=> Orthophosphate + 5-O-(1-Carboxyvinyl)-3-phosphoshikimate (R03460, EC 2.5.1.19). Catalysed by 3-phosphoshikimate 1-carboxyvinyltransferase: aroA (K5I24_04485).
7. 5-O-(1-Carboxyvinyl)-3-phosphoshikimate => Chorismate. 5-O-(1-Carboxyvinyl)-3-phosphoshikimate <=> Chorismate + Orthophosphate (R01714, EC 4.2.3.5). Catalysed by chorismate synthase: aroC (K5I24_02320).

Tyrosine biosynthesis, chorismate => HPP => tyrosine (module M00025, partly present)
1. Chorismate <=> Prephenate (R01715, EC 5.4.99.5). Catalysed by 3-deoxy-7-phosphoheptulonate synthase / chorismate mutase: K5I24_12760, K5I24_13390; chorismate mutase / prephenate dehydratase: pheA (K5I24_02160), K5I24_14490.
2. Prephenate <=> 3-(4-Hydroxyphenyl)pyruvate. Prephenate + NAD+ <=> 3-(4-Hydroxyphenyl)pyruvate + CO2 + NADH + H+ (R01728, EC 1.3.1.12). Catalysed by prephenate dehydrogenase: K5I24_04480.
3. 3-(4-Hydroxyphenyl)pyruvate <=> L-Tyrosine. L-Tyrosine + 2-Oxoglutarate <=> 3-(4-Hydroxyphenyl)pyruvate + L-Glutamate (R00734, EC 2.6.1.1, 2.6.1.9). Catalysed by histidinol-phosphate aminotransferase: hisC (K5I24_16245); aspartate aminotransferase: K5I24_16240.

Further reactions
Prephenate => Phenylpyruvate. Prephenate <=> Phenylpyruvate + H2O + CO2 (R01373, EC 4.2.1.51). Catalysed by chorismate mutase / prephenate dehydratase: pheA, K5I24_14490.
Phenylpyruvate <=> L-Phenylalanine. L-Phenylalanine + 2-Oxoglutarate <=> Phenylpyruvate + L-Glutamate (R00694, EC 2.6.1.1, 2.6.1.9). Catalysed by histidinol-phosphate aminotransferase: hisC; aspartate aminotransferase: K5I24_16240.
L-Arogenate => L-Phenylalanine. L-Arogenate <=> L-Phenylalanine + H2O + CO2 (R00691, EC 4.2.1.51). Catalysed by chorismate mutase / prephenate dehydratase: pheA, K5I24_14490.
